Protein homeostasis > ubiquitin-proteasome system > 26S proteasome > 20S core particle > alpha-type components > component alpha type-3
Marchantia polymorpha, MapMan bin assignment (MapMan store resource 538)

Identifier: 19.2.5.1.1.3
Parent bin: Protein homeostasis > ubiquitin-proteasome system > 26S proteasome > 20S core particle > alpha-type components

Genes assigned to this bin (1):
- mapoly0001s0018
